L-proline degradation into L-glutamate in Mycobacterium [tuberculosis] TKK-01-0051

Class: Amino-acid degradation. Proteins placed by automatic annotation (unreviewed entries).

Sub-pathway: L-glutamate from L-proline
Step 1 of 2: proline dehydrogenase (EC 1.5.5.2). Genes: K875_04596 (A0A051TRT2)
  L-proline + a quinone = (S)-1-pyrroline-5-carboxylate + a quinol + H(+) [RHEA:23784]
Step 2 of 2: L-glutamate gamma-semialdehyde dehydrogenase (EC 1.2.1.88). Genes: K875_04597 (A0A051TQ26)
  L-glutamate 5-semialdehyde + NAD(+) + H2O = L-glutamate + NADH + 2 H(+) [RHEA:30235]
